# Galactose metabolism - Borrelia turicatae
KEGG pathway btu00052
Organism: Borrelia turicatae (Prokaryotes > Bacteria > Spirochaetota > Borrelia)
The steps and any description are KEGG's general ones. This genome's genes are matched to them by orthology.
Class: Metabolism > Carbohydrate metabolism

## Reactions
  D-Tagatose 6-phosphate <=> D-Tagatose 1,6-bisphosphate. D-Tagatose 6-phosphate + ATP <=> D-Tagatose 1,6-bisphosphate + ADP (R03236, EC 2.7.1.11). Catalysed by 6-phosphofructokinase 1: BT0727.
  D-Tagatose 6-phosphate <=> D-Tagatose 1,6-bisphosphate. CTP + D-Tagatose 6-phosphate <=> CDP + D-Tagatose 1,6-bisphosphate (R03237, EC 2.7.1.11). Catalysed by 6-phosphofructokinase 1: BT0727.
  D-Tagatose 6-phosphate <=> D-Tagatose 1,6-bisphosphate. UTP + D-Tagatose 6-phosphate <=> UDP + D-Tagatose 1,6-bisphosphate (R03238, EC 2.7.1.11). Catalysed by 6-phosphofructokinase 1: BT0727.
  D-Tagatose 6-phosphate <=> D-Tagatose 1,6-bisphosphate. ITP + D-Tagatose 6-phosphate <=> IDP + D-Tagatose 1,6-bisphosphate (R03239, EC 2.7.1.11). Catalysed by 6-phosphofructokinase 1: BT0727.
  D-Glucose 1-phosphate <=> UDP-glucose. UTP + D-Glucose 1-phosphate <=> Diphosphate + UDP-glucose (R00289, EC 2.7.7.9). Catalysed by UTP--glucose-1-phosphate uridylyltransferase: BT0207, BT0003.
  D-Glucose 1-phosphate <=> alpha-D-Glucose 6-phosphate (R00959, EC 5.4.2.2). Catalysed by phosphoglucomutase: BT0004.
